Type II secretion/Type IV pili in Sodaliphilus pleomorphus Oil-RF-744-WCA-WT-10

Genome GCF_009676955.1 (Bacteroidota); 1 of 27 orthologous groups present.

- PilF, Type IV pilus assembly pilotin PilF, contains TPR repeats (COG3063): GF423_RS00520 (WP_154326501.1, 345 aa), GF423_RS00685 (WP_206113303.1, 311 aa), GF423_RS03455 (WP_154327067.1, 582 aa)
Not found in this genome: EpsS (COG6003), FimT (COG4970), GspC (COG3031), GspD (COG1450), GspE (COG2804), GspF (COG1459), GspL (COG4972), GspM (COG3166), GspN (COG6001), GspO (COG1989), GspO (COG2165), GspS (COG6002), ComE (COG4796), PulJ (COG4795), PilO (COG3167), FimV (COG3170), PilA (COG4969), PilE (COG4968), PilJ (COG6004), PilT (COG2805), PilV (COG4967), PilW (COG4966), PilX (COG4726), PilY1 (COG3419), PilX2 (COG6006), PilY2 (COG6005)
